A KEGG organism pathway
Organism: Dialister pneumosintes (Prokaryotes > Bacteria > other Bacillota > Dialister)
Projected from a reference pathway through KEGG orthologs, so not all of it need apply to this organism.

Reactions
CDP-choline + (FucNAc4N)1 (GalNAc)2 (Glc)1 (Rib-ol)1 (P)1 (PP-Und)1 => (Cho)1 (FucNAc4N)1 (GalNAc)2 (Glc)1 (Rib-ol)1 (P)2 (PP-Und)1. CDP-choline + G13199 <=> CMP + G13200 (R12821, EC 2.7.8.-). Catalysed by lipopolysaccharide cholinephosphotransferase: BCB69_05870.
di-trans,poly-cis-Undecaprenyl diphosphate => di-trans,poly-cis-Undecaprenyl phosphate. di-trans,poly-cis-Undecaprenyl diphosphate + H2O <=> di-trans,poly-cis-Undecaprenyl phosphate + Orthophosphate (R05627, EC 3.6.1.27). Catalysed by undecaprenyl-diphosphatase: BCB69_03360.
UDP-N-acetyl-D-glucosamine + di-trans,poly-cis-Undecaprenyl phosphate => N-Acetyl-alpha-D-glucosaminyl-diphospho-ditrans,octacis-undecaprenol. UDP-N-acetyl-D-glucosamine + di-trans,poly-cis-Undecaprenyl phosphate <=> N-Acetyl-alpha-D-glucosaminyl-diphospho-ditrans,octacis-undecaprenol + UMP (R12859, EC 2.7.8.33). Catalysed by UDP-GlcNAc:undecaprenyl-phosphate/decaprenyl-phosphate GlcNAc-1-phosphate transferase: BCB69_00345.
N-Acetyl-alpha-D-glucosaminyl-diphospho-ditrans,octacis-undecaprenol + UDP-N-acetyl-D-mannosamine => N-Acetyl-beta-D-mannosaminyl-(1->4)-N-acetyl-alpha-D-glucosaminyl-diphospho-ditrans,octacis-undecaprenol. UDP-N-acetyl-D-mannosamine + N-Acetyl-alpha-D-glucosaminyl-diphospho-ditrans,octacis-undecaprenol <=> N-Acetyl-beta-D-mannosaminyl-(1->4)-N-acetyl-alpha-D-glucosaminyl-diphospho-ditrans,octacis-undecaprenol + UDP (R06129, EC 2.4.1.187). Catalysed by N-acetylglucosaminyldiphosphoundecaprenol N-acetyl-beta-D-mannosaminyltransferase: BCB69_04420.
UDP-D-glucose + 1,2-Diacyl-sn-glycerol => beta-Glc-DAG. UDP-D-glucose + 1,2-Diacyl-sn-glycerol <=> UDP + beta-Glc-DAG (R12898, EC 2.4.1.315). Catalysed by processive 1,2-diacylglycerol beta-glucosyltransferase: BCB69_02340.
UDP-D-glucose + beta-Glc-DAG => Glc2-DAG. UDP-D-glucose + beta-Glc-DAG <=> UDP + Glc2-DAG (R12899, EC 2.4.1.315). Catalysed by processive 1,2-diacylglycerol beta-glucosyltransferase: BCB69_02340.

Other genes on the map
BCB69_02440: hypothetical protein [K01005; EC 2.7.8.-]

Name of this pathway: Teichoic acid biosynthesis - Dialister pneumosintes
KEGG pathway dpn00552
Class: Metabolism > Glycan biosynthesis and metabolism
